N-glycan degradation in Streptococcus vestibularis ATCC 49124
Subsystem of AGORA2 Streptococcus vestibularis ATCC 49124, a genome-scale metabolic model of Streptococcus vestibularis ATCC 49124, version 2.01. It holds 3 reactions and 3 genes.

1. CMP-N-acetylneuraminate:alpha-N-acetylneuraminyl-2,3-beta-D-galactoside alpha-2,8-N-acetylneuraminyltransferase (ANANBGANANT)
   CMP-N-acetyl-beta-neuraminate(2-) + alpha-N-acetylneuraminosyl-(2->3)-beta-D-galactosyl-(1->4)-beta-D-glucosylceramide(1-) <=> CMP + GD3 + H+  (cytosol)
   Genes: HMPREF9425_RS03945

2. CMP-N-acetylneuraminate:alpha-N-acetylneuraminyl-2,3-beta-D-galactoside alpha-2,8-N-acetylneuraminyltransferase (ANANGAANT)
   alpha-N-Acetylneuraminyl-2,3-beta-D-galactosyl-R + CMP-N-acetyl-beta-neuraminate(2-) <=> alpha-N-Acetylneuraminyl-2,8-alpha-N-acetylneuraminyl-2,3-beta-D- galactosyl-R + CMP + H+  (cytosol)
   Genes: HMPREF9425_RS03945

3. D-Galactosyl-N-acetyl-D-galactosaminyl-(N-acetylneuraminyl)-D- galactosyl-D-glucosylceramide galactohydrolase (GAGDGGCGH)
   ganglioside GM1 + H2O <=> N-Acetyl-D-galactosaminyl-1,4-beta-N-acetylneuraminyl-2,3-alpha-D- galactosyl-1,4-beta-D-glucosylceramide + D-Galactose  (cytosol)
   Genes: WP_003096662.1 or HMPREF9425_RS03025

Genes: HMPREF9425_RS03945, WP_003096662.1, HMPREF9425_RS03025